2-deoxy-D-ribose 1-phosphate degradation in Methanothermobacter tenebrarum

Class: Carbohydrate degradation. Proteins placed by automatic annotation (unreviewed entries).

Sub-pathway: D-glyceraldehyde 3-phosphate and acetaldehyde from 2-deoxy-alpha-D-ribose 1-phosphate
Step 2 of 2: deoxyribose-phosphate aldolase (EC 4.1.2.4). Genes: deoC (DPC56_03775, A0A328PDL9)
  2-deoxy-D-ribose 5-phosphate = D-glyceraldehyde 3-phosphate + acetaldehyde [RHEA:12821]
